Pathway: Histidine metabolism - Paludibacterium flexuosum
KEGG pathway pflx00340
Organism: Paludibacterium flexuosum (Prokaryotes > Bacteria > Betaproteobacteria > Paludibacterium)
The steps and any description are KEGG's general ones. This genome's genes are matched to them by orthology.
Only part of this genome's gene assignments is listed here.
Class: Metabolism > Amino acid metabolism

Reactions
- L-Histidinol => L-Histidinal. L-Histidinol + NAD+ <=> L-Histidinal + NADH + H+ (R03012, EC 1.1.1.23). Catalysed by histidinol dehydrogenase: hisD (THUN1379_24000).
- L-Histidinal => L-Histidine. L-Histidinal + H2O + NAD+ <=> L-Histidine + NADH + H+ (R01163, EC 1.1.1.23). Catalysed by histidinol dehydrogenase: hisD.
- L-Glutamate + L-Cysteine => gamma-L-Glutamyl-L-cysteine. ATP + L-Glutamate + L-Cysteine <=> ADP + Orthophosphate + gamma-L-Glutamyl-L-cysteine (R00894, EC 6.3.2.2). Catalysed by glutamate---cysteine ligase: gshA (THUN1379_19200).
